L-histidine biosynthesis in Thermomonas fusca

Class: Amino-acid biosynthesis. Proteins placed by automatic annotation (unreviewed entries).

Sub-pathway: L-histidine from 5-phospho-alpha-D-ribose 1-diphosphate
Step 1 of 9: ATP phosphoribosyltransferase (EC 2.4.2.17). Genes: hisG (E5S66_09550, A0A5R9PF16)
  1-(5-phospho-beta-D-ribosyl)-ATP + diphosphate = 5-phospho-alpha-D-ribose 1-diphosphate + ATP [RHEA:18473]
Step 3 of 9: phosphoribosyl-AMP cyclohydrolase (EC 3.5.4.19); phosphoribosyl-ATP diphosphatase (EC 3.6.1.31). Genes: hisI (E5S66_09585, A0A5R9PD92)
  1-(5-phospho-beta-D-ribosyl)-5'-AMP + H2O = 1-(5-phospho-beta-D-ribosyl)-5-[(5-phospho-beta-D-ribosylamino)methylideneamino]imidazole-4-carboxamide [RHEA:20049]
  1-(5-phospho-beta-D-ribosyl)-ATP + H2O = 1-(5-phospho-beta-D-ribosyl)-5'-AMP + diphosphate + H(+) [RHEA:22828]
Step 4 of 9: 1-(5-phosphoribosyl)-5-[(5-phosphoribosylamino)methylideneamino]imidazole-4-carboxamide isomerase (EC 5.3.1.16). Genes: hisA (E5S66_09575, A0A5R9PCE1)
  1-(5-phospho-beta-D-ribosyl)-5-[(5-phospho-beta-D-ribosylamino)methylideneamino]imidazole-4-carboxamide = 5-[(5-phospho-1-deoxy-D-ribulos-1-ylimino)methylamino]-1-(5-phospho-beta-D-ribosyl)imidazole-4-carboxamide [RHEA:15469]
Step 5 of 9: imidazole glycerol-phosphate synthase (EC 4.3.2.10). Genes: hisF (E5S66_09580, A0A5R9PCK2)
  5-[(5-phospho-1-deoxy-D-ribulos-1-ylimino)methylamino]-1-(5-phospho-beta-D-ribosyl)imidazole-4-carboxamide + L-glutamine = D-erythro-1-(imidazol-4-yl)glycerol 3-phosphate + 5-amino-1-(5-phospho-beta-D-ribosyl)imidazole-4-carboxamide + L-glutamate + H(+) [RHEA:24793]
Step 5 of 9: imidazole glycerol-phosphate synthase (EC 4.3.2.10); glutaminase (EC 3.5.1.2). Genes: hisH (E5S66_09570, A0A5R9PDS6)
  5-[(5-phospho-1-deoxy-D-ribulos-1-ylimino)methylamino]-1-(5-phospho-beta-D-ribosyl)imidazole-4-carboxamide + L-glutamine = D-erythro-1-(imidazol-4-yl)glycerol 3-phosphate + 5-amino-1-(5-phospho-beta-D-ribosyl)imidazole-4-carboxamide + L-glutamate + H(+) [RHEA:24793]
  L-glutamine + H2O = L-glutamate + NH4(+) [RHEA:15889]
Step 6 of 9: imidazoleglycerol-phosphate dehydratase (EC 4.2.1.19); histidinol-phosphatase (EC 3.1.3.15). Genes: hisB (E5S66_09565, A0A5R9PEC5)
  D-erythro-1-(imidazol-4-yl)glycerol 3-phosphate = 3-(imidazol-4-yl)-2-oxopropyl phosphate + H2O [RHEA:11040]
  L-histidinol phosphate + H2O = L-histidinol + phosphate [RHEA:14465]
Step 7 of 9: histidinol-phosphate transaminase (EC 2.6.1.9). Genes: hisC (E5S66_09560, A0A5R9PCT8), hisC (E5S66_10355, A0A5R9PE72)
  L-histidinol phosphate + 2-oxoglutarate = 3-(imidazol-4-yl)-2-oxopropyl phosphate + L-glutamate [RHEA:23744]
Step 9 of 9: histidinol dehydrogenase (EC 1.1.1.23). Genes: hisD (E5S66_09555, A0A5R9PCC1)
  L-histidinol + 2 NAD(+) + H2O = L-histidine + 2 NADH + 3 H(+) [RHEA:20641]
